Ubiquinone and other terpenoid-quinone biosynthesis - Aedes aegypti (yellow fever mosquito)
KEGG pathway aag00130
Organism: Aedes aegypti (yellow fever mosquito) (Eukaryotes > Animals > Insects > Diptera)
Projected from a reference pathway through KEGG orthologs, so not all of it need apply to this organism.
Class: Metabolism > Metabolism of cofactors and vitamins

Ubiquinone biosynthesis, eukaryotes, 4-hydroxybenzoate + polyprenyl-PP => ubiquinone (module M00128, complete in this genome)
1. 4-Hydroxybenzoate + all-trans-Polyprenyl diphosphate => 4-Hydroxy-3-polyprenylbenzoate. all-trans-Polyprenyl diphosphate + 4-Hydroxybenzoate <=> 4-Hydroxy-3-polyprenylbenzoate + Diphosphate (R05000, EC 2.5.1.39). Catalysed by 4-hydroxybenzoate polyprenyltransferase: 110681058.
2. 4-Hydroxy-3-polyprenylbenzoate => 3,4-Dihydroxy-5-polyprenylbenzoate. 4-Hydroxy-3-polyprenylbenzoate + 2 Reduced [2Fe-2S] ferredoxin + Oxygen + 2 H+ <=> 3,4-Dihydroxy-5-polyprenylbenzoate + 2 Oxidized [2Fe-2S] ferredoxin + H2O (R08770, EC 1.14.15.45). Catalysed by 4-hydroxy-3-polyprenylbenzoate 5-hydroxylase / 2-methoxy-6-polyprenylphenol 4-hydroxylase: Coq6 (5564252).
3. 3,4-Dihydroxy-5-polyprenylbenzoate => 3-Methoxy-4-hydroxy-5-polyprenylbenzoate. 3,4-Dihydroxy-5-polyprenylbenzoate + S-Adenosyl-L-methionine <=> 3-Methoxy-4-hydroxy-5-polyprenylbenzoate + S-Adenosyl-L-homocysteine (R08771, EC 2.1.1.114). Catalysed by polyprenyldihydroxybenzoate methyltransferase / 3-demethylubiquinol 3-O-methyltransferase: Coq3 (5565506).
4. 3-Methoxy-4-hydroxy-5-polyprenylbenzoate => 2-Polyprenyl-6-methoxyphenol. 3-Methoxy-4-hydroxy-5-polyprenylbenzoate <=> 2-Polyprenyl-6-methoxyphenol + CO2 (R08772, EC 4.1.1.130). Catalysed by 4-hydroxy-3-methoxy-5-polyprenylbenzoate decarboxylase: Coq4 (5564899).
5. 2-Polyprenyl-6-methoxyphenol => 2-Methoxy-6-all-trans-polyprenyl-1,4-benzoquinol. 2-Polyprenyl-6-methoxyphenol + 2 Reduced [2Fe-2S] ferredoxin + Oxygen + 2 H+ <=> 2-Methoxy-6-all-trans-polyprenyl-1,4-benzoquinol + 2 Oxidized [2Fe-2S] ferredoxin + H2O (R13426, EC 1.14.15.46). Catalysed by 4-hydroxy-3-polyprenylbenzoate 5-hydroxylase / 2-methoxy-6-polyprenylphenol 4-hydroxylase: Coq6.
6. 2-Methoxy-6-all-trans-polyprenyl-1,4-benzoquinol => 5-Methoxy-2-methyl-3-(all-trans-polyprenyl)benzene-1,4-diol. S-Adenosyl-L-methionine + 2-Methoxy-6-all-trans-polyprenyl-1,4-benzoquinol <=> S-Adenosyl-L-homocysteine + 5-Methoxy-2-methyl-3-(all-trans-polyprenyl)benzene-1,4-diol (R09737, EC 2.1.1.201). Catalysed by 2-methoxy-6-polyprenyl-1,4-benzoquinol methylase: Coq5 (5570045).
7. 5-Methoxy-2-methyl-3-(all-trans-polyprenyl)benzene-1,4-diol <=> 2-Polyprenyl-3-methyl-6-methoxy-1,4-benzoquinone. Reaction R13456. No gene is listed for this step.
8. 2-Polyprenyl-3-methyl-6-methoxy-1,4-benzoquinone => 2-Polyprenyl-3-methyl-5-hydroxy-6-methoxy-1,4-benzoquinone. 2-Polyprenyl-3-methyl-6-methoxy-1,4-benzoquinone + NADH + Oxygen <=> 2-Polyprenyl-3-methyl-5-hydroxy-6-methoxy-1,4-benzoquinone + NAD+ + H2O (R13408, EC 1.14.13.253). Catalysed by 3-demethoxyubiquinone 3-hydroxylase (NADH): Coq7 (5574741).
9. 2-Polyprenyl-3-methyl-5-hydroxy-6-methoxy-1,4-benzoquinone <=> Ubiquinone. 2-Polyprenyl-3-methyl-5-hydroxy-6-methoxy-1,4-benzoquinone + S-Adenosyl-L-methionine <=> Ubiquinone + S-Adenosyl-L-homocysteine (R08781, EC 2.1.1.64). Catalysed by polyprenyldihydroxybenzoate methyltransferase / 3-demethylubiquinol 3-O-methyltransferase: Coq3.

Further reactions
* 5-Methoxy-2-methyl-3-(all-trans-polyprenyl)benzene-1,4-diol => 3-Demethylubiquinol. 5-Methoxy-2-methyl-3-(all-trans-polyprenyl)benzene-1,4-diol + Reduced acceptor + Oxygen <=> 3-Demethylubiquinol + Acceptor + H2O (R12067, EC 1.14.99.60). Catalysed by 3-demethoxyubiquinol 3-hydroxylase: Coq7.
* Phylloquinol => Vitamin K1 epoxide. Gla protein + Vitamin K1 epoxide + H2O <=> Gla protein precursor + Phylloquinol + CO2 + Oxygen (R05144, EC 4.1.1.90). Catalysed by vitamin K-dependent gamma-carboxylase: 110675715, 5575300.
* Vitamin K1 epoxide => Phylloquinone. Phylloquinone + Oxidized dithiothreitol + H2O <=> Vitamin K1 epoxide + Dithiothreitol (R03511, EC 1.17.4.4). Catalysed by vitamin-K-epoxide reductase (warfarin-sensitive): Vkor (5574649).
* Links 2-Polyprenyl-3-methyl-6-methoxy-1,4-benzoquinone and 2-Polyprenyl-3-methyl-5-hydroxy-6-methoxy-1,4-benzoquinone. 2-Polyprenyl-3-methyl-6-methoxy-1,4-benzoquinone + Reduced acceptor + Oxygen <=> 2-Polyprenyl-3-methyl-5-hydroxy-6-methoxy-1,4-benzoquinone + Acceptor + H2O (R08775, EC 1.14.13.-). Catalysed by 3-demethoxyubiquinol 3-hydroxylase: Coq7.
* Menaquinol => 2,3-Epoxymenaquinone. 2,3-Epoxymenaquinone + Gla protein + H2O <=> Menaquinol + Gla protein precursor + CO2 + Oxygen (R09991, EC 4.1.1.90). Catalysed by vitamin K-dependent gamma-carboxylase: 110675715, 5575300.
* 2,3-Epoxymenaquinone => Menaquinone. 2,3-Epoxymenaquinone + Dithiothreitol <=> Menaquinone + Oxidized dithiothreitol + H2O (R09992, EC 1.17.4.4). Catalysed by vitamin-K-epoxide reductase (warfarin-sensitive): Vkor.
* L-Tyrosine => 3-(4-Hydroxyphenyl)pyruvate. L-Tyrosine + 2-Oxoglutarate <=> 3-(4-Hydroxyphenyl)pyruvate + L-Glutamate (R00734, EC 2.6.1.5). Catalysed by tyrosine aminotransferase: Tat (5571325).
* 3-(4-Hydroxyphenyl)pyruvate => Homogentisate. 3-(4-Hydroxyphenyl)pyruvate + Oxygen <=> Homogentisate + CO2 (R02521, EC 1.13.11.27). Catalysed by 4-hydroxyphenylpyruvate dioxygenase: 5564745.
* 4-Coumarate => p-Coumaroyl-CoA. ATP + 4-Coumarate + CoA <=> AMP + Diphosphate + p-Coumaroyl-CoA (R01616, EC 6.2.1.12). Catalysed by 4-coumarate--CoA ligase: 23687863, 5565951, 5567778, 5567779, 5567780, 5567781, 5568557, 5574006, 5574009, 5575570, 5575571, 5575578, 5575580, 5575581, 5575590, 5576275, 5576277, 5576424, 5576588, 5576604, pdgy (5577380), 5578292.
* 2-Hexaprenyl-3-methyl-5-hydroxy-6-methoxy-1,4-benzoquinone => Ubiquinone. 2-Hexaprenyl-3-methyl-5-hydroxy-6-methoxy-1,4-benzoquinone + S-Adenosyl-L-methionine <=> Ubiquinone-6 + S-Adenosyl-L-homocysteine (R02175, EC 2.1.1.64). Catalysed by polyprenyldihydroxybenzoate methyltransferase / 3-demethylubiquinol 3-O-methyltransferase: Coq3.
* S-Adenosyl-L-methionine + 3-Demethylubiquinone-9 <=> S-Adenosyl-L-homocysteine + Ubiquinone-9 (R07235, EC 2.1.1.64). Catalysed by polyprenyldihydroxybenzoate methyltransferase / 3-demethylubiquinol 3-O-methyltransferase: Coq3.
* 2-Polyprenyl-6-methoxyphenol + Oxygen <=> 2-Polyprenyl-6-methoxy-1,4-benzoquinone + H2O (R08773, EC 1.14.13.-). Catalysed by 4-hydroxy-3-polyprenylbenzoate 5-hydroxylase / 2-methoxy-6-polyprenylphenol 4-hydroxylase: Coq6.
* 2-Polyprenyl-6-methoxy-1,4-benzoquinone + S-Adenosyl-L-methionine <=> 2-Polyprenyl-3-methyl-6-methoxy-1,4-benzoquinone + S-Adenosyl-L-homocysteine (R08774). Catalysed by 2-methoxy-6-polyprenyl-1,4-benzoquinol methylase: Coq5.

Modules complete in this genome
* Ubiquinone biosynthesis, eukaryotes, 4-hydroxybenzoate + polyprenyl-PP => ubiquinone (M00128)
